# Streptomycin biosynthesis - Shewanella glacialimarina
KEGG pathway sgla00521
Organism: Shewanella glacialimarina (Prokaryotes > Bacteria > other Gammaproteobacteria > Shewanella)
Genes are placed on KEGG's reference pathway by orthology. The organism may not use every step.
Class: Metabolism > Biosynthesis of other secondary metabolites

Streptomycin is an aminocyclitol-aminoglycoside antibiotic produced by Streptomyces griseus. Streptomycin consists of aminocyclitol (streptidine), 6-deoxyhexose (streptose), and N-methyl-L-glucosamine moieties, which are formed by independent biosynthetic pathways. All of the moieties are derived from D-glucose. The streptidine moiety is synthesized via myo-inositol, which is then oxidized at C-1 and transaminated to give scyllo-inosamine. After phosphorylation, the compound is transamidinated by arginine. The same procedure is repeated at the C-3 position. The streptose moiety is made from D-glucose via a dTDP-glucose pathway. The exact biosynthetic route for the N-methyl-L-glucosamine moiety is unknown, though the biosynthetic gene cluster have been proposed.

dTDP-L-Rha biosynthesis, Glc-1P => dTDP-L-Rha (module M00793, complete in this genome):
(1) D-Glucose 1-phosphate => dTDP-glucose. dTTP + D-Glucose 1-phosphate <=> Diphosphate + dTDP-glucose (R02328, EC 2.7.7.24). Catalysed by glucose-1-phosphate thymidylyltransferase: rfbA (FJ709_05455).
(2) dTDP-glucose => dTDP-4-oxo-6-deoxy-D-glucose. dTDP-glucose <=> dTDP-4-oxo-6-deoxy-D-glucose + H2O (R06513, EC 4.2.1.46). Catalysed by dTDP-glucose 4,6-dehydratase: rfbB (FJ709_05450).
(3) dTDP-4-oxo-6-deoxy-D-glucose <=> dTDP-4-dehydro-beta-L-rhamnose (R06514, EC 5.1.3.13). Catalysed by dTDP-4-dehydrorhamnose 3,5-epimerase: rfbC (FJ709_05465).
(4) dTDP-4-dehydro-beta-L-rhamnose => dTDP-L-rhamnose. dTDP-L-rhamnose + NADP+ <=> dTDP-4-dehydro-beta-L-rhamnose + NADPH + H+ (R02777, EC 1.1.1.133). Catalysed by dTDP-4-dehydrorhamnose reductase: rfbD (FJ709_05460).

Further reactions:
- D-Glucose 1-phosphate <=> D-Glucose 6-phosphate (R08639, EC 5.4.2.2). Catalysed by phosphoglucomutase: FJ709_09485.
- 1D-myo-Inositol 3-phosphate => myo-Inositol. 1D-myo-Inositol 3-phosphate + H2O <=> myo-Inositol + Orthophosphate (R01187, EC 3.1.3.25). Catalysed by myo-inositol-1(or 4)-monophosphatase: suhB (FJ709_07475).

Compounds on the reference map, across all species:
D-Glucose; D-Glucose 6-phosphate; D-Glucose 1-phosphate; myo-Inositol; Streptomycin; dTDP-4-dehydro-beta-L-rhamnose; 2,4,6/3,5-Pentahydroxycyclohexanone; dTDP-glucose; Streptidine 6-phosphate; Streptomycin 6-phosphate; 1-Amino-1-deoxy-scyllo-inositol; Dihydrostreptomycin 6-phosphate; 1-Amino-1-deoxy-scyllo-inositol 4-phosphate; 1-Guanidino-1-deoxy-scyllo-inositol 4-phosphate; 1D-1-Guanidino-3-amino-1,3-dideoxy-scyllo-inositol; dTDP-L-rhamnose; dTDP-L-dihydrostreptose; 1D-myo-Inositol 3-phosphate; 1-Guanidino-1-deoxy-scyllo-inositol; 1D-1-Guanidino-1-deoxy-3-dehydro-scyllo-inositol; O-(1->4)-alpha-L-Dihydrostreptosyl-streptidine 6-phosphate; NDP-N-methyl-L-glucosamine; N1-Amidinostreptamine 6-phosphate; dTDP-4-oxo-6-deoxy-D-glucose

Modules complete in this genome:
- dTDP-L-Rha biosynthesis, Glc-1P => dTDP-L-Rha (M00793)

Related pathways:
- Polyketide sugar unit biosynthesis
